AGORA2 Bradyrhizobium japonicum USDA 110: Fatty acid synthesis (part 1 of 2)
Organism: Bradyrhizobium japonicum USDA 110
156 reactions and 85 genes.

1. 2-methylpropionyl-ACPmalonyl-[acyl-carrier-protein] C-acyltransferase (decarboxylating), EC 2.3.1.41
   2-methylpropionyl-ACP,isobutyryl-ACP + H+ + Malonyl-[acyl-carrier protein] => 4-methyl-3-oxo-pentanoyl-ACP + acyl carrier protein + CO2  (cytosol)
   Genes: (AAV28_RS15515 or fabF [AAV28_RS16935]) and AAV28_RS21885

2. 4-methyl-3-oxo-pentanoyl-ACPNADP+ oxidoreductase, EC 1.1.1.100
   4-methyl-3-oxo-pentanoyl-ACP + H+ + NADPH <=> 4-methyl-3-hydroxy-pentanoyl-ACP + NADP+  (cytosol)
   Genes: AAV28_RS13765 or AAV28_RS26790 or AAV28_RS38670 or AAV28_RS17610 or AAV28_RS44665 or AAV28_RS28375 or AAV28_RS13775 or AAV28_RS11095 or AAV28_RS35950 or AAV28_RS34880 or AAV28_RS16465 or fabG [AAV28_RS16925] or AAV28_RS14615 or AAV28_RS25055 or AAV28_RS37635 or AAV28_RS07215 or AAV28_RS28405

3. 3-methylbutanoyl-ACPmalonyl-[acyl-carrier-protein] C-acyltransferase (decarboxylating), EC 2.3.1.41
   3-methylbutanoyl-ACP,isovaleryl-ACP + H+ + Malonyl-[acyl-carrier protein] => 5-methyl-3-oxo-hexanoyl-ACP + acyl carrier protein + CO2  (cytosol)
   Genes: AAV28_RS21885 and (AAV28_RS15515 or fabF [AAV28_RS16935])

4. 5-methyl-3-oxo-hexanoyl-ACPNADP+ oxidoreductase, EC 1.1.1.100
   5-methyl-3-oxo-hexanoyl-ACP + H+ + NADPH <=> 5-methyl-3-hydroxy-hexanoyl-ACP + NADP+  (cytosol)
   Genes: AAV28_RS25055 or AAV28_RS37635 or AAV28_RS07215 or AAV28_RS28405 or AAV28_RS14615 or fabG [AAV28_RS16925] or AAV28_RS16465 or AAV28_RS34880 or AAV28_RS35950 or AAV28_RS26790 or AAV28_RS17610 or AAV28_RS38670 or AAV28_RS44665 or AAV28_RS28375 or AAV28_RS13775 or AAV28_RS11095 or AAV28_RS13765

5. 5-methyl-3-hydroxy-hexanoyl-ACP hydro-lyase, EC 4.2.1.59
   5-methyl-3-hydroxy-hexanoyl-ACP => 5-methyl-trans-hex-2-enoyl-ACP + H2O  (cytosol)

6. 5mthex2eACP[c][e]:nad[c]P+ oxidoreductase (A-specific), EC 1.3.1.10
   5-methyl-trans-hex-2-enoyl-ACP + H+ + NADPH => 5-methyl-hexanoyl-ACP + NADP+  (cytosol)
   Genes: AAV28_RS03020 or AAV28_RS11645

7. 5-methyl-hexanoyl-ACPmalonyl-[acyl-carrier-protein] C-acyltransferase (decarboxylating), EC 2.3.1.41
   5-methyl-hexanoyl-ACP + H+ + Malonyl-[acyl-carrier protein] => 7-methyl-3-oxo-octanoyl-ACP + acyl carrier protein + CO2  (cytosol)
   Genes: AAV28_RS21885 and (fabF [AAV28_RS16935] or AAV28_RS15515)

8. 7-methyl-3-oxo-octanoyl-ACPNADP+ oxidoreductase, EC 1.1.1.100
   7-methyl-3-oxo-octanoyl-ACP + H+ + NADPH <=> 7-methyl-3-hydroxy-octanoyl-ACP + NADP+  (cytosol)
   Genes: AAV28_RS28375 or AAV28_RS44665 or AAV28_RS13775 or AAV28_RS11095 or AAV28_RS26790 or AAV28_RS17610 or AAV28_RS38670 or AAV28_RS35950 or AAV28_RS34880 or AAV28_RS13765 or AAV28_RS14615 or AAV28_RS07215 or AAV28_RS28405 or AAV28_RS25055 or AAV28_RS37635 or AAV28_RS16465 or fabG [AAV28_RS16925]

9. 7-methyl-3-hydroxy-octanoyl-ACP hydro-lyase, EC 4.2.1.59
   7-methyl-3-hydroxy-octanoyl-ACP => 7-methyl-trans-oct-2-enoyl-ACP + H2O  (cytosol)

10. 7mtoct2eACP[c][e]:nad[c]P+ oxidoreductase (A-specific), EC 1.3.1.10
   7-methyl-trans-oct-2-enoyl-ACP + H+ + NADPH => 7-methyl-octanoyl-ACP + NADP+  (cytosol)
   Genes: AAV28_RS03020 or AAV28_RS11645

11. 7-methyl-octanoyl-ACPmalonyl-[acyl-carrier-protein] C-acyltransferase (decarboxylating), EC 2.3.1.41
   7-methyl-octanoyl-ACP + H+ + Malonyl-[acyl-carrier protein] => 9-methyl-3-oxo-decanoyl-ACP + acyl carrier protein + CO2  (cytosol)
   Genes: (AAV28_RS15515 or fabF [AAV28_RS16935]) and AAV28_RS21885

12. 9-methyl-3-oxo-decanoyl-ACPNADP+ oxidoreductase, EC 1.1.1.100
   9-methyl-3-oxo-decanoyl-ACP + H+ + NADPH <=> 9-methyl-3-hydroxy-decanoyl-ACP + NADP+  (cytosol)
   Genes: AAV28_RS16465 or fabG [AAV28_RS16925] or AAV28_RS14615 or AAV28_RS07215 or AAV28_RS28405 or AAV28_RS25055 or AAV28_RS37635 or AAV28_RS13765 or AAV28_RS44665 or AAV28_RS28375 or AAV28_RS13775 or AAV28_RS11095 or AAV28_RS26790 or AAV28_RS17610 or AAV28_RS38670 or AAV28_RS35950 or AAV28_RS34880

13. 9-methyl-3-hydroxy-decanoyl-ACP hydro-lyase, EC 4.2.1.59
   9-methyl-3-hydroxy-decanoyl-ACP => 9-methyl-trans-dec-2-enoyl-ACP + H2O  (cytosol)

14. 9mtdec2eACP[c][e]:nad[c]P+ oxidoreductase (A-specific, EC 1.3.1.10
   9-methyl-trans-dec-2-enoyl-ACP + H+ + NADPH => 9-methyl-decanoyl-ACP + NADP+  (cytosol)
   Genes: AAV28_RS11645 or AAV28_RS03020

15. 9-methyl-decanoyl-ACPmalonyl-[acyl-carrier-protein] C-acyltransferase (decarboxylating), EC 2.3.1.41
   9-methyl-decanoyl-ACP + H+ + Malonyl-[acyl-carrier protein] => 11-methyl-3-oxo-dodecanoyl-ACP + acyl carrier protein + CO2  (cytosol)
   Genes: AAV28_RS21885 and (AAV28_RS15515 or fabF [AAV28_RS16935])

16. 11-methyl-3-oxo-dodecanoyl-ACPNADP+ oxidoreductase, EC 1.1.1.100
   11-methyl-3-oxo-dodecanoyl-ACP + H+ + NADPH <=> 11-methyl-3-hydroxy-dodecanoyl-ACP + NADP+  (cytosol)
   Genes: AAV28_RS14615 or AAV28_RS25055 or AAV28_RS37635 or AAV28_RS07215 or AAV28_RS28405 or AAV28_RS16465 or fabG [AAV28_RS16925] or AAV28_RS26790 or AAV28_RS17610 or AAV28_RS38670 or AAV28_RS44665 or AAV28_RS28375 or AAV28_RS13775 or AAV28_RS11095 or AAV28_RS34880 or AAV28_RS35950 or AAV28_RS13765

17. 11-methyl-3-hydroxy-dodecanoyl-ACP hydro-lyase, EC 4.2.1.59
   11-methyl-3-hydroxy-dodecanoyl-ACP => 11-methyl-trans-dodec-2-enoyl-ACP + H2O  (cytosol)

18. 11mtddec2eACP[c][e]:nad[c]P+ oxidoreductase (A-specific), EC 1.3.1.10
   11-methyl-trans-dodec-2-enoyl-ACP + H+ + NADPH => 11-methyl-dodecanoyl-ACP + NADP+  (cytosol)
   Genes: AAV28_RS03020 or AAV28_RS11645

19. 11-methyl-dodecanoyl-ACPmalonyl-[acyl-carrier-protein] C-acyltransferase (decarboxylating), EC 2.3.1.41
   11-methyl-dodecanoyl-ACP + H+ + Malonyl-[acyl-carrier protein] => 13-methyl-3-oxo-tetra-decanoyl-ACP + acyl carrier protein + CO2  (cytosol)
   Genes: (fabF [AAV28_RS16935] or AAV28_RS15515) and AAV28_RS21885

20. 13-methyl-3-oxo-tetra-decanoyl-ACPNADP+ oxidoreductase, EC 1.1.1.100
   13-methyl-3-oxo-tetra-decanoyl-ACP + H+ + NADPH <=> 13-methyl-3-hydroxy-tetra-decanoyl-ACP + NADP+  (cytosol)
   Genes: AAV28_RS26790 or AAV28_RS17610 or AAV28_RS38670 or AAV28_RS44665 or AAV28_RS28375 or AAV28_RS13775 or AAV28_RS11095 or AAV28_RS34880 or AAV28_RS35950 or AAV28_RS13765 or AAV28_RS14615 or AAV28_RS25055 or AAV28_RS37635 or AAV28_RS07215 or AAV28_RS28405 or AAV28_RS16465 or fabG [AAV28_RS16925]

21. 13-methyl-3-hydroxy-tetra-decanoyl-ACP hydro-lyase, EC 4.2.1.59
   13-methyl-3-hydroxy-tetra-decanoyl-ACP => 13-methyl-trans-tetra-dec-2-enoyl-ACP + H2O  (cytosol)

22. 13mtmrs2eACP[c][e]:nad[c]P+ oxidoreductase (A-specific), EC 1.3.1.10
   13-methyl-trans-tetra-dec-2-enoyl-ACP + H+ + NADPH => 13-methyl-tetra-decanoyl-ACP + NADP+  (cytosol)
   Genes: AAV28_RS03020 or AAV28_RS11645

23. 13-methyl-tetra-decanoyl-ACPmalonyl-[acyl-carrier-protein] C-acyltransferase (decarboxylating), EC 2.3.1.41
   13-methyl-tetra-decanoyl-ACP + H+ + Malonyl-[acyl-carrier protein] => 15-methyl-3-oxo-hexa-decanoyl-ACP + acyl carrier protein + CO2  (cytosol)
   Genes: (AAV28_RS15515 or fabF [AAV28_RS16935]) and AAV28_RS21885

24. 15-methyl-3-oxo-hexa-decanoyl-ACPNADP+ oxidoreductase, EC 1.1.1.100
   15-methyl-3-oxo-hexa-decanoyl-ACP + H+ + NADPH <=> 15-methyl-3-hydroxy-hexa-decanoyl-ACP + NADP+  (cytosol)
   Genes: AAV28_RS14615 or AAV28_RS25055 or AAV28_RS37635 or AAV28_RS07215 or AAV28_RS28405 or AAV28_RS16465 or fabG [AAV28_RS16925] or AAV28_RS26790 or AAV28_RS17610 or AAV28_RS38670 or AAV28_RS28375 or AAV28_RS44665 or AAV28_RS13775 or AAV28_RS11095 or AAV28_RS35950 or AAV28_RS34880 or AAV28_RS13765

25. 15-methyl-3-hydroxy-hexa-decanoyl-ACP hydro-lyase, EC 4.2.1.59
   15-methyl-3-hydroxy-hexa-decanoyl-ACP => 15-methyl-trans-hexa-dec-2-enoyl-ACP + H2O  (cytosol)

26. 15mtpalm2eACP[c][e]:nad[c]P+ oxidoreductase (A-specific), EC 1.3.1.10
   15-methyl-trans-hexa-dec-2-enoyl-ACP + H+ + NADPH => 15-methyl-hexa-decanoyl-ACP + NADP+  (cytosol)
   Genes: AAV28_RS03020 or AAV28_RS11645

27. 15-methyl-trans-hexa-dec-2-enoyl-ACPNAD+ oxidoreductase (A-specific), EC 1.3.1.9
   15-methyl-trans-hexa-dec-2-enoyl-ACP + H+ + NADH => 15-methyl-hexa-decanoyl-ACP + NAD+  (cytosol)
   Genes: fabI [AAV28_RS00705] or fabI [AAV28_RS09650] or AAV28_RS36455 or fabI [AAV28_RS13815]

28. 13-methyl-trans-tetra-dec-2-enoyl-ACPNAD+ oxidoreductase (A-specific), EC 1.3.1.9
   13-methyl-trans-tetra-dec-2-enoyl-ACP + H+ + NADH => 13-methyl-tetra-decanoyl-ACP + NAD+  (cytosol)
   Genes: fabI [AAV28_RS13815] or fabI [AAV28_RS09650] or fabI [AAV28_RS00705] or AAV28_RS36455

29. 11-methyl-trans-dodec-2-enoyl-ACPNAD+ oxidoreductase (A-specific), EC 1.3.1.9
   11-methyl-trans-dodec-2-enoyl-ACP + H+ + NADH => 11-methyl-dodecanoyl-ACP + NAD+  (cytosol)
   Genes: AAV28_RS36455 or fabI [AAV28_RS00705] or fabI [AAV28_RS09650] or fabI [AAV28_RS13815]

30. 9-methyl-trans-dec-2-enoyl-ACPNAD+ oxidoreductase (A-specific), EC 1.3.1.9
   9-methyl-trans-dec-2-enoyl-ACP + H+ + NADH => 9-methyl-decanoyl-ACP + NAD+  (cytosol)
   Genes: fabI [AAV28_RS09650] or fabI [AAV28_RS00705] or AAV28_RS36455 or fabI [AAV28_RS13815]

31. 7-methyl-trans-oct-2-enoyl-ACPNAD+ oxidoreductase (A-specific), EC 1.3.1.9
   7-methyl-trans-oct-2-enoyl-ACP + H+ + NADH => 7-methyl-octanoyl-ACP + NAD+  (cytosol)
   Genes: fabI [AAV28_RS13815] or AAV28_RS36455 or fabI [AAV28_RS00705] or fabI [AAV28_RS09650]

32. 5-methyl-trans-hex-2-enoyl-ACPNAD+ oxidoreductase (A-specific), EC 1.3.1.9
   5-methyl-trans-hex-2-enoyl-ACP + H+ + NADH => 5-methyl-hexanoyl-ACP + NAD+  (cytosol)
   Genes: fabI [AAV28_RS13815] or fabI [AAV28_RS09650] or fabI [AAV28_RS00705] or AAV28_RS36455

33. 4-methyl-3-oxo-hexanoyl-ACPmalonyl-[acyl-carrier-protein] C-acyltransferase (decarboxylating), EC 2.3.1.41
   2-methylbutanoyl-ACP,2-methylbutyryl-ACP + H+ + Malonyl-[acyl-carrier protein] => 4-methyl-3-oxo-hexanoyl-ACP + acyl carrier protein + CO2  (cytosol)
   Genes: AAV28_RS21885 and (fabF [AAV28_RS16935] or AAV28_RS15515)

34. 4-methyl-3-oxo-hexanoyl-ACPNADP+ oxidoreductase, EC 1.1.1.100
   4-methyl-3-oxo-hexanoyl-ACP + H+ + NADPH <=> 4-methyl-3-hydroxy-hexanoyl-ACP + NADP+  (cytosol)
   Genes: AAV28_RS16465 or fabG [AAV28_RS16925] or AAV28_RS14615 or AAV28_RS25055 or AAV28_RS37635 or AAV28_RS07215 or AAV28_RS28405 or AAV28_RS13765 or AAV28_RS26790 or AAV28_RS38670 or AAV28_RS17610 or AAV28_RS44665 or AAV28_RS28375 or AAV28_RS13775 or AAV28_RS11095 or AAV28_RS34880 or AAV28_RS35950

35. 4-methyl-3-hydroxy-hexanoyl-ACP hydro-lyase, EC 4.2.1.59
   4-methyl-3-hydroxy-hexanoyl-ACP => 4-methyl-trans-hex-2-enoyl-ACP + H2O  (cytosol)

36. 4mthex2eACP[c][e]:nad[c]P+ oxidoreductase (A-specific), EC 1.3.1.10
   4-methyl-trans-hex-2-enoyl-ACP + H+ + NADPH => 4-methyl-hexanoyl-ACP + NADP+  (cytosol)
   Genes: AAV28_RS03020 or AAV28_RS11645

37. 4-methyl-hexanoyl-ACPmalonyl-[acyl-carrier-protein] C-acyltransferase (decarboxylating), EC 2.3.1.41
   4-methyl-hexanoyl-ACP + H+ + Malonyl-[acyl-carrier protein] => 6-methyl-3-oxo-octanoyl-ACP + acyl carrier protein + CO2  (cytosol)
   Genes: (fabF [AAV28_RS16935] or AAV28_RS15515) and AAV28_RS21885

38. 6-methyl-3-oxo-octanoyl-ACPNADP+ oxidoreductase, EC 1.1.1.100
   6-methyl-3-oxo-octanoyl-ACP + H+ + NADPH <=> 6-methyl-3-hydroxy-octanoyl-ACP + NADP+  (cytosol)
   Genes: AAV28_RS13765 or AAV28_RS34880 or AAV28_RS35950 or AAV28_RS44665 or AAV28_RS28375 or AAV28_RS13775 or AAV28_RS11095 or AAV28_RS26790 or AAV28_RS38670 or AAV28_RS17610 or fabG [AAV28_RS16925] or AAV28_RS16465 or AAV28_RS07215 or AAV28_RS28405 or AAV28_RS25055 or AAV28_RS37635 or AAV28_RS14615

39. 6-methyl-3-hydroxy-octanoyl-ACP hydro-lyase, EC 4.2.1.59
   6-methyl-3-hydroxy-octanoyl-ACP => 6-methyl-trans-oct-2-enoyl-ACP + H2O  (cytosol)

40. 6mtoct2eACP[c][e]:nad[c]P+ oxidoreductase (A-specific), EC 1.3.1.10
   6-methyl-trans-oct-2-enoyl-ACP + H+ + NADPH => 6-methyl-octanoyl-ACP + NADP+  (cytosol)
   Genes: AAV28_RS11645 or AAV28_RS03020

41. 6-methyl-octanoyl-ACPmalonyl-[acyl-carrier-protein] C-acyltransferase (decarboxylating), EC 2.3.1.41
   6-methyl-octanoyl-ACP + H+ + Malonyl-[acyl-carrier protein] => 8-methyl-3-oxo-decanoyl-ACP + acyl carrier protein + CO2  (cytosol)
   Genes: (AAV28_RS15515 or fabF [AAV28_RS16935]) and AAV28_RS21885

42. 8-methyl-3-oxo-decanoyl-ACPNADP+ oxidoreductase, EC 1.1.1.100
   8-methyl-3-oxo-decanoyl-ACP + H+ + NADPH <=> 8-methyl-3-hydroxy-decanoyl-ACP + NADP+  (cytosol)
   Genes: AAV28_RS14615 or AAV28_RS25055 or AAV28_RS37635 or AAV28_RS07215 or AAV28_RS28405 or AAV28_RS16465 or fabG [AAV28_RS16925] or AAV28_RS26790 or AAV28_RS17610 or AAV28_RS38670 or AAV28_RS44665 or AAV28_RS28375 or AAV28_RS11095 or AAV28_RS13775 or AAV28_RS34880 or AAV28_RS35950 or AAV28_RS13765

43. 8-methyl-3-hydroxy-decanoyl-ACP hydro-lyase, EC 4.2.1.59
   8-methyl-3-hydroxy-decanoyl-ACP => 8-methyl-trans-dec-2-enoyl-ACP + H2O  (cytosol)

44. 8mtdec2eACP[c][e]:nad[c]P+ oxidoreductase (A-specific), EC 1.3.1.10
   8-methyl-trans-dec-2-enoyl-ACP + H+ + NADPH => 8-methyl-decanoyl-ACP + NADP+  (cytosol)
   Genes: AAV28_RS11645 or AAV28_RS03020

45. 8-methyl-decanoyl-ACPmalonyl-[acyl-carrier-protein] C-acyltransferase (decarboxylating), EC 2.3.1.41
   8-methyl-decanoyl-ACP + H+ + Malonyl-[acyl-carrier protein] => 10-methyl-3-oxo-dodecanoyl-ACP + acyl carrier protein + CO2  (cytosol)
   Genes: (AAV28_RS15515 or fabF [AAV28_RS16935]) and AAV28_RS21885

46. 10-methyl-3-oxo-dodecanoyl-ACPNADP+ oxidoreductase, EC 1.1.1.100
   10-methyl-3-oxo-dodecanoyl-ACP + H+ + NADPH <=> 10-methyl-3-hydroxy-dodecanoyl-ACP + NADP+  (cytosol)
   Genes: fabG [AAV28_RS16925] or AAV28_RS16465 or AAV28_RS28405 or AAV28_RS07215 or AAV28_RS37635 or AAV28_RS25055 or AAV28_RS14615 or AAV28_RS13765 or AAV28_RS35950 or AAV28_RS34880 or AAV28_RS13775 or AAV28_RS11095 or AAV28_RS44665 or AAV28_RS28375 or AAV28_RS38670 or AAV28_RS17610 or AAV28_RS26790

47. 10-methyl-3-hydroxy-dodecanoyl-ACP hydro-lyase, EC 4.2.1.59
   10-methyl-3-hydroxy-dodecanoyl-ACP => 10-methyl-trans-dodec-2-enoyl-ACP + H2O  (cytosol)

48. 10mtddec2eACP[c][e]:nad[c]P+ oxidoreductase (A-specific), EC 1.3.1.10
   10-methyl-trans-dodec-2-enoyl-ACP + H+ + NADPH => 10-methyl-dodecanoyl-ACP + NADP+  (cytosol)
   Genes: AAV28_RS11645 or AAV28_RS03020

49. 10-methyl-dodecanoyl-ACPmalonyl-[acyl-carrier-protein] C-acyltransferase (decarboxylating), EC 2.3.1.41
   10-methyl-dodecanoyl-ACP + H+ + Malonyl-[acyl-carrier protein] => 12-methyl-3-oxo-tetra-decanoyl-ACP + acyl carrier protein + CO2  (cytosol)
   Genes: (fabF [AAV28_RS16935] or AAV28_RS15515) and AAV28_RS21885

50. 12-methyl-3-oxo-tetra-decanoyl-ACPNADP+ oxidoreductase, EC 1.1.1.100
   12-methyl-3-oxo-tetra-decanoyl-ACP + H+ + NADPH <=> 12-methyl-3-hydroxy-tetra-decanoyl-ACP + NADP+  (cytosol)
   Genes: AAV28_RS28405 or AAV28_RS07215 or AAV28_RS37635 or AAV28_RS25055 or AAV28_RS14615 or fabG [AAV28_RS16925] or AAV28_RS16465 or AAV28_RS35950 or AAV28_RS34880 or AAV28_RS13775 or AAV28_RS11095 or AAV28_RS28375 or AAV28_RS44665 or AAV28_RS38670 or AAV28_RS17610 or AAV28_RS26790 or AAV28_RS13765

51. 12-methyl-3-hydroxy-tetra-decanoyl-ACP hydro-lyase, EC 4.2.1.59
   12-methyl-3-hydroxy-tetra-decanoyl-ACP => 12-methyl-trans-tetra-dec-2-enoyl-ACP + H2O  (cytosol)

52. 12mtmrs2eACP[c][e]:nad[c]P+ oxidoreductase (A-specific), EC 1.3.1.10
   12-methyl-trans-tetra-dec-2-enoyl-ACP + H+ + NADPH => 12-methyl-tetra-decanoyl-ACP + NADP+  (cytosol)
   Genes: AAV28_RS11645 or AAV28_RS03020

53. 12-methyl-tetra-decanoyl-ACPmalonyl-[acyl-carrier-protein] C-acyltransferase (decarboxylating), EC 2.3.1.41
   12-methyl-tetra-decanoyl-ACP + H+ + Malonyl-[acyl-carrier protein] => 14-methyl-3-oxo-hexa-decanoyl-ACP + acyl carrier protein + CO2  (cytosol)
   Genes: AAV28_RS21885 and (AAV28_RS15515 or fabF [AAV28_RS16935])

54. 14-methyl-3-oxo-hexa-decanoyl-ACPNADP+ oxidoreductase, EC 1.1.1.100
   14-methyl-3-oxo-hexa-decanoyl-ACP + H+ + NADPH <=> 14-methyl-3-hydroxy-hexa-decanoyl-ACP + NADP+  (cytosol)
   Genes: AAV28_RS13765 or AAV28_RS34880 or AAV28_RS35950 or AAV28_RS26790 or AAV28_RS38670 or AAV28_RS17610 or AAV28_RS28375 or AAV28_RS44665 or AAV28_RS11095 or AAV28_RS13775 or fabG [AAV28_RS16925] or AAV28_RS16465 or AAV28_RS25055 or AAV28_RS37635 or AAV28_RS07215 or AAV28_RS28405 or AAV28_RS14615

55. 14-methyl-3-hydroxy-hexa-decanoyl-ACP hydro-lyase, EC 4.2.1.59
   14-methyl-3-hydroxy-hexa-decanoyl-ACP => 14-methyl-trans-hexa-dec-2-enoyl-ACP + H2O  (cytosol)

56. 14mtpalm2eACP[c][e]:nad[c]P+ oxidoreductase (A-specific), EC 1.3.1.10
   14-methyl-trans-hexa-dec-2-enoyl-ACP + H+ + NADPH => 14-methyl-hexa-decanoyl-ACP + NADP+  (cytosol)
   Genes: AAV28_RS11645 or AAV28_RS03020

57. 14-methyl-trans-hexa-dec-2-enoyl-ACPNAD+ oxidoreductase (A-specific), EC 1.3.1.9
   14-methyl-trans-hexa-dec-2-enoyl-ACP + H+ + NADH => 14-methyl-hexa-decanoyl-ACP + NAD+  (cytosol)
   Genes: AAV28_RS36455 or fabI [AAV28_RS09650] or fabI [AAV28_RS00705] or fabI [AAV28_RS13815]

58. 12-methyl-trans-tetra-dec-2-enoyl-ACPNAD+ oxidoreductase (A-specific), EC 1.3.1.9
   12-methyl-trans-tetra-dec-2-enoyl-ACP + H+ + NADH => 12-methyl-tetra-decanoyl-ACP + NAD+  (cytosol)
   Genes: fabI [AAV28_RS13815] or AAV28_RS36455 or fabI [AAV28_RS09650] or fabI [AAV28_RS00705]

59. 10-methyl-trans-dodec-2-enoyl-ACPNAD+ oxidoreductase (A-specific), EC 1.3.1.9
   10-methyl-trans-dodec-2-enoyl-ACP + H+ + NADH => 10-methyl-dodecanoyl-ACP + NAD+  (cytosol)
   Genes: fabI [AAV28_RS13815] or fabI [AAV28_RS00705] or fabI [AAV28_RS09650] or AAV28_RS36455

60. 8-methyl-trans-dec-2-enoyl-ACPNAD+ oxidoreductase (A-specific), EC 1.3.1.9
   8-methyl-trans-dec-2-enoyl-ACP + H+ + NADH => 8-methyl-decanoyl-ACP + NAD+  (cytosol)
   Genes: fabI [AAV28_RS13815] or AAV28_RS36455 or fabI [AAV28_RS09650] or fabI [AAV28_RS00705]

61. 6-methyl-trans-oct-2-enoyl-ACPNAD+ oxidoreductase (A-specific), EC 1.3.1.9
   6-methyl-trans-oct-2-enoyl-ACP + H+ + NADH => 6-methyl-octanoyl-ACP + NAD+  (cytosol)
   Genes: fabI [AAV28_RS00705] or fabI [AAV28_RS09650] or AAV28_RS36455 or fabI [AAV28_RS13815]

62. 4-methyl-trans-hex-2-enoyl-ACPNAD+ oxidoreductase (A-specific), EC 1.3.1.9
   4-methyl-trans-hex-2-enoyl-ACP + H+ + NADH => 4-methyl-hexanoyl-ACP + NAD+  (cytosol)
   Genes: fabI [AAV28_RS13815] or AAV28_RS36455 or fabI [AAV28_RS09650] or fabI [AAV28_RS00705]

63. 10mtundec2eACP[c][e]:nad[c]P+ oxidoreductase (A-specific), EC 1.3.1.10
   10-methyl-trans-undec-2-enoyl-ACP + H+ + NADPH => 10-methyl-undecanoyl-ACP + NADP+  (cytosol)
   Genes: AAV28_RS11645 or AAV28_RS03020

64. 10-methyl-undecanoyl-ACPmalonyl-[acyl-carrier-protein] C-acyltransferase (decarboxylating), EC 2.3.1.41
   10-methyl-undecanoyl-ACP + H+ + Malonyl-[acyl-carrier protein] => 12-methyl-3-oxo-tridecanoyl-ACP + acyl carrier protein + CO2  (cytosol)
   Genes: (fabF [AAV28_RS16935] or AAV28_RS15515) and AAV28_RS21885

65. 12-methyl-3-oxo-tridecanoyl-ACPNADP+ oxidoreductase, EC 1.1.1.100
   12-methyl-3-oxo-tridecanoyl-ACP + H+ + NADPH <=> 12-methyl-3-hydroxy-tridecanoyl-ACP + NADP+  (cytosol)
   Genes: AAV28_RS13765 or AAV28_RS11095 or AAV28_RS13775 or AAV28_RS44665 or AAV28_RS28375 or AAV28_RS17610 or AAV28_RS38670 or AAV28_RS26790 or AAV28_RS35950 or AAV28_RS34880 or AAV28_RS16465 or fabG [AAV28_RS16925] or AAV28_RS14615 or AAV28_RS28405 or AAV28_RS07215 or AAV28_RS37635 or AAV28_RS25055

66. 10-methyl-trans-undec-2-enoyl-ACPNAD+ oxidoreductase (A-specific), EC 1.3.1.9
   10-methyl-trans-undec-2-enoyl-ACP + H+ + NADH => 10-methyl-undecanoyl-ACP + NAD+  (cytosol)
   Genes: fabI [AAV28_RS09650] or fabI [AAV28_RS00705] or AAV28_RS36455 or fabI [AAV28_RS13815]

67. 12mttritec2eACP[c][e]:nad[c]P+ oxidoreductase (A-specific), EC 1.3.1.10
   12-methyl-trans-tridec-2-enoyl-ACP + H+ + NADPH => 12-methyl-tridecanoyl-ACP + NADP+  (cytosol)
   Genes: AAV28_RS03020 or AAV28_RS11645

68. 12-methyl-tridecanoyl-ACPmalonyl-[acyl-carrier-protein] C-acyltransferase (decarboxylating), EC 2.3.1.41
   12-methyl-tridecanoyl-ACP + H+ + Malonyl-[acyl-carrier protein] => 14-methyl-3-oxo-pentadecanoyl-ACP + acyl carrier protein + CO2  (cytosol)
   Genes: AAV28_RS21885 and (AAV28_RS15515 or fabF [AAV28_RS16935])

69. 14-methyl-3-oxo-pentadecanoyl-ACPNADP+ oxidoreductase, EC 1.1.1.100
   14-methyl-3-oxo-pentadecanoyl-ACP + H+ + NADPH <=> 14-methyl-3-hydroxy-pentadecanoyl-ACP + NADP+  (cytosol)
   Genes: fabG [AAV28_RS16925] or AAV28_RS16465 or AAV28_RS28405 or AAV28_RS07215 or AAV28_RS37635 or AAV28_RS25055 or AAV28_RS14615 or AAV28_RS13765 or AAV28_RS35950 or AAV28_RS34880 or AAV28_RS11095 or AAV28_RS13775 or AAV28_RS28375 or AAV28_RS44665 or AAV28_RS17610 or AAV28_RS38670 or AAV28_RS26790

70. 12-methyl-trans-tridec-2-enoyl-ACPNAD+ oxidoreductase (A-specific), EC 1.3.1.9
   12-methyl-trans-tridec-2-enoyl-ACP + H+ + NADH => 12-methyl-tridecanoyl-ACP + NAD+  (cytosol)
   Genes: fabI [AAV28_RS09650] or fabI [AAV28_RS00705] or AAV28_RS36455 or fabI [AAV28_RS13815]

71. 14mtpentdec2eACP[c][e]:nad[c]P+ oxidoreductase (A-specific), EC 1.3.1.10
   14-methyl-trans-pentadec-2-enoyl-ACP + H+ + NADPH => 14-methyl-pentadecanoyl-ACP + NADP+  (cytosol)
   Genes: AAV28_RS03020 or AAV28_RS11645

72. 14-methyl-trans-pentadec-2-enoyl-ACPNAD+ oxidoreductase (A-specific), EC 1.3.1.9
   14-methyl-trans-pentadec-2-enoyl-ACP + H+ + NADH => 14-methyl-pentadecanoyl-ACP + NAD+  (cytosol)
   Genes: AAV28_RS36455 or fabI [AAV28_RS09650] or fabI [AAV28_RS00705] or fabI [AAV28_RS13815]

73. enoyl-[acyl-carrier-protein] reductase (NADH) (n-C16:0), EC 1.3.1.9
   H+ + NADH + trans-Hexadec-2-enoyl-[acyl-carrier protein] => NAD+ + Palmitoyl-ACP (n-C16:0ACP)  (cytosol)
   Genes: fabI [AAV28_RS00705] or fabI [AAV28_RS09650] or AAV28_RS36455 or fabI [AAV28_RS13815]

74. 3-oxoacyl-[acyl-carrier-protein] synthase (n-C18:0), EC 2.3.1.41
   H+ + Malonyl-[acyl-carrier protein] + Palmitoyl-ACP (n-C16:0ACP) => 3-Oxooctadecanoyl-[acyl-carrier protein] + acyl carrier protein + CO2  (cytosol)
   Genes: AAV28_RS21885 and (AAV28_RS15515 or fabF [AAV28_RS16935])

75. 3-oxoacyl-[acyl-carrier-protein] reductase (n-C18:0), EC 1.1.1.100
   3-Oxooctadecanoyl-[acyl-carrier protein] + H+ + NADPH <=> (R)-3-Hydroxyoctadecanoyl-[acyl-carrier protein] + NADP+  (cytosol)
   Genes: AAV28_RS13765 or AAV28_RS34880 or AAV28_RS35950 or AAV28_RS26790 or AAV28_RS38670 or AAV28_RS17610 or AAV28_RS44665 or AAV28_RS28375 or AAV28_RS11095 or AAV28_RS13775 or fabG [AAV28_RS16925] or AAV28_RS16465 or AAV28_RS25055 or AAV28_RS37635 or AAV28_RS07215 or AAV28_RS28405 or AAV28_RS14615

76. 3-hydroxyacyl-[acyl-carrier-protein] dehydratase (n-C18:0), EC 4.2.1.59
   (R)-3-Hydroxyoctadecanoyl-[acyl-carrier protein] => H2O + trans-octadec-2-enoyl-[acyl-carrier protein]  (cytosol)

77. enoyl-[acyl-carrier-protein] reductase (NADH) (n-C18:0), EC 1.3.1.9
   H+ + NADH + trans-octadec-2-enoyl-[acyl-carrier protein] => NAD+ + Octadecanoyl-ACP (n-C18:0ACP)  (cytosol)
   Genes: fabI [AAV28_RS13815] or fabI [AAV28_RS00705] or fabI [AAV28_RS09650] or AAV28_RS36455

78. enoyl-[acyl-carrier-protein] reductase (NADPH) (n-C18:0), EC 1.3.1.10
   H+ + NADPH + trans-octadec-2-enoyl-[acyl-carrier protein] => NADP+ + Octadecanoyl-ACP (n-C18:0ACP)  (cytosol)
   Genes: AAV28_RS03020 or AAV28_RS11645

79. enoyl-[acyl-carrier-protein] reductase (NADPH) (n-C16:0), EC 1.3.1.10
   H+ + NADPH + trans-Hexadec-2-enoyl-[acyl-carrier protein] => NADP+ + Palmitoyl-ACP (n-C16:0ACP)  (cytosol)
   Genes: AAV28_RS03020 or AAV28_RS11645

80. 4mtpent2eACP[c][e]:nad[c]P+ oxidoreductase (A-specific), EC 1.3.1.10
   4-methyl-trans-pent-2-enoyl-ACP + H+ + NADPH => 4-methyl-pentanoyl-ACP + NADP+  (cytosol)
   Genes: AAV28_RS11645 or AAV28_RS03020

81. 4-methyl-pentanoyl-ACPmalonyl-[acyl-carrier-protein] C-acyltransferase (decarboxylating), EC 2.3.1.41
   4-methyl-pentanoyl-ACP + H+ + Malonyl-[acyl-carrier protein] => 6-methyl-3-oxo-heptanoyl-ACP + acyl carrier protein + CO2  (cytosol)
   Genes: AAV28_RS21885 and (AAV28_RS15515 or fabF [AAV28_RS16935])

82. 6-methyl-3-oxo-heptanoyl-ACPNADP+ oxidoreductase, EC 1.1.1.100
   6-methyl-3-oxo-heptanoyl-ACP + H+ + NADPH <=> 6-methyl-3-hydroxy-heptanoyl-ACP + NADP+  (cytosol)
   Genes: AAV28_RS14615 or AAV28_RS07215 or AAV28_RS28405 or AAV28_RS25055 or AAV28_RS37635 or AAV28_RS16465 or fabG [AAV28_RS16925] or AAV28_RS44665 or AAV28_RS28375 or AAV28_RS13775 or AAV28_RS11095 or AAV28_RS26790 or AAV28_RS38670 or AAV28_RS17610 or AAV28_RS35950 or AAV28_RS34880 or AAV28_RS13765

83. 4-methyl-trans-pent-2-enoyl-ACPNAD+ oxidoreductase (A-specific), EC 1.3.1.9
   4-methyl-trans-pent-2-enoyl-ACP + H+ + NADH => 4-methyl-pentanoyl-ACP + NAD+  (cytosol)
   Genes: AAV28_RS36455 or fabI [AAV28_RS00705] or fabI [AAV28_RS09650] or fabI [AAV28_RS13815]

84. 6mthept2eACP[c][e]:nad[c]P+ oxidoreductase (A-specific), EC 1.3.1.10
   6-methyl-trans-hept-2-enoyl-ACP + H+ + NADPH => 6-methyl-heptanoyl-ACP + NADP+  (cytosol)
   Genes: AAV28_RS11645 or AAV28_RS03020

85. 6-methyl-heptanoyl-ACPmalonyl-[acyl-carrier-protein] C-acyltransferase (decarboxylating), EC 2.3.1.41
   6-methyl-heptanoyl-ACP + H+ + Malonyl-[acyl-carrier protein] => 8-methyl-3-oxo-nonanoyl-ACP + acyl carrier protein + CO2  (cytosol)
   Genes: AAV28_RS21885 and (fabF [AAV28_RS16935] or AAV28_RS15515)

86. 8-methyl-3-oxo-nonanoyl-ACPNADP+ oxidoreductase, EC 1.1.1.100
   8-methyl-3-oxo-nonanoyl-ACP + H+ + NADPH <=> 8-methyl-3-hydroxy-nonanoyl-ACP + NADP+  (cytosol)
   Genes: AAV28_RS07215 or AAV28_RS28405 or AAV28_RS25055 or AAV28_RS37635 or AAV28_RS14615 or fabG [AAV28_RS16925] or AAV28_RS16465 or AAV28_RS34880 or AAV28_RS35950 or AAV28_RS28375 or AAV28_RS44665 or AAV28_RS13775 or AAV28_RS11095 or AAV28_RS26790 or AAV28_RS17610 or AAV28_RS38670 or AAV28_RS13765

87. 6-methyl-trans-hept-2-enoyl-ACPNAD+ oxidoreductase (A-specific), EC 1.3.1.9
   6-methyl-trans-hept-2-enoyl-ACP + H+ + NADH => 6-methyl-heptanoyl-ACP + NAD+  (cytosol)
   Genes: fabI [AAV28_RS09650] or fabI [AAV28_RS00705] or AAV28_RS36455 or fabI [AAV28_RS13815]

88. 8mtnon2eACP[c][e]:nad[c]P+ oxidoreductase (A-specific), EC 1.3.1.10
   8-methyl-trans-non-2-enoyl-ACP + H+ + NADPH => 8-methyl-nonanoyl-ACP + NADP+  (cytosol)
   Genes: AAV28_RS11645 or AAV28_RS03020

89. 8-methyl-nonanoyl-ACPmalonyl-[acyl-carrier-protein] C-acyltransferase (decarboxylating), EC 2.3.1.41
   8-methyl-nonanoyl-ACP + H+ + Malonyl-[acyl-carrier protein] => 10-methyl-3-oxo-undecanoyl-ACP + acyl carrier protein + CO2  (cytosol)
   Genes: AAV28_RS21885 and (AAV28_RS15515 or fabF [AAV28_RS16935])